Threonine and Lysine Metabolism in Lactobacillus aviarius subsp aviarius DSM 20655
Subsystem of EMBL GEMs Lactobacillus aviarius subsp aviarius DSM 20655, a genome-scale metabolic model of Lactobacillus aviarius subsp aviarius DSM 20655. It holds 3 reactions and 1 gene.
The model file names no subsystems; reactions are grouped by the subsystem or pathway that their identifiers have in BiGG, VMH, KEGG or MetaCyc, so a group may be only a fragment of its pathway.

1. Succinyl-diaminopimelate desuccinylase (SDPDS), EC 3.5.1.18
   H2O + N-Succinyl-LL-2,6-diaminoheptanedioate => LL-2,6-Diaminoheptanedioate + Succinate  (cytosol)
   Genes: WP_057827859.1

2. Succinyldiaminopimelate transaminase (SDPTA), EC 2.6.1.17
   2-Oxoglutarate + N-Succinyl-LL-2,6-diaminoheptanedioate <=> L-Glutamate + N-Succinyl-2-L-amino-6-oxoheptanedioate  (cytosol)

3. Tetrahydrodipicolinate succinylase (THDPS), EC 2.3.1.117
   H2O + Succinyl-CoA + 2,3,4,5-Tetrahydrodipicolinate => CoA + N-Succinyl-2-L-amino-6-oxoheptanedioate  (cytosol)